glutamate removal from folates

Organism: Zea mays Ky21
Source: MaizeGDB_E2P2_Ky21 E2P2 pathway table (computationally predicted pathway/genome database)

Reaction steps:
1. a tetrahydrofolate + n-1 H2O => 5,6,7,8-tetrahydrofolate + n-1 L-glutamate (EC 3.4.19.9; RXN-3741)
   enzyme: folate gamma-glutamyl hydrolase, encoded by Zm00031ab277040, Zm00031ab367610, Zm00031ab394700

Genes (3): Zm00031ab277040, Zm00031ab367610, Zm00031ab394700

Identifier: PWY-2161B
Pathway class: Folate Biosynthesis
Evidence in the reference record: computational

Summary (from the reference record of this pathway):
General Background Folates are required in a variety of reactions (known as one-carbon metabolism) in both bacterial and mammalian tissues, where they act as carriers of one-carbon units in various oxidation states. These one-carbon units are utilized in the biosynthesis of various cellular components, including glycine, methionine, formylmethionine, thymidylate, pantothenate and purine nucleotides. During folate biosynthesis the enzyme EC 6.3.2.12, dihydrofolate synthase, adds an L-glutamate residue to 7,8-dihydropteroate, resulting in 7,8-dihydrofolate monoglutamate, also known as H2PteGlu1. This molecule in turn is reduced by dihydrofolate reductase to tetrahydropteroyl mono-L-glutamate (tetrahydrofolate, H4PteGlu1, or THF) (see superpathway of tetrahydrofolate biosynthesis and salvage). THF can then be converted to several other folate molecules [PMID 11501996] (see folate transformations I). However, most folate molecules are further modified in cells by successive additions of L-glutamate residues, forming folate polyglutamates (or folylpoly-γ-glutamates) (see folate polyglutamylation). Most of the glutamate residues are added by γ-carboxy-linked polyglutamylation via an amide linkage to the γ-carboxylate group of the folate or folate derivative. Since these isopeptide bonds are different from the more common α-carboxyl-linked amide bonds, they are not hydrolyzed by most peptidases or proteases. About This Pathway As vertebrates are not able to synthesize folate in vivo, they are absolutely dependent on nutritional sources, making folate a vitamin. Food folates exist mainly as the polyglutamylated forms N5-methyl-tetrahydrofolate (N5-methyl-H4PteGlun) and N10-formyl-tetrahydrofolate (N10-formyl-H4PteGlun) [PMID 405403]. In animals, during the absorption of food folates, which are usually polyglutamylated, the folate derivatives are hydrolyzed to a mono-glutamate level prior to transport by the enzyme EC 3.4.19.9, γ-glutamyl hydrolase. The monoglutamylated forms are then metabolized within the enterocyte into N5-methyl-tetrahydropteroyl mono-L-glutamate. This monoglutamyl folate coenzyme is the plasma form of the vitamin [PMID 13906633, 2736319], and is transported to peripheral tissues where it is demethylated by the vitamin B12-dependent EC 2.1.1.13, methionine synthase, to monoglutamyl tetrahydrofolate (H4PteGlu1). γ-Glutamyl hydrolases were characterized from multiple sources, and exhibit either endo- or exopeptidase activity, depending on the organism and tissue of origin [PMID 6547136]. In mammals they are often lysosomal with an acidic pH optimum [PMID 2174100]. The enzyme is often sulfhydryl and zinc dependent [PMID 2867095, 2341911], may be heavily glycosylated [PMID 1150668, 8343522], and has molecular mass between 50 and 150 kDa.
